AMP biosynthesis via salvage pathway in Rhizobium grahamii

Class: Purine metabolism. Proteins placed by automatic annotation (unreviewed entries).

Sub-pathway: AMP from ADP
Step 1 of 1: adenylate kinase (EC 2.7.4.3). Genes: adk (FZ934_04645, A0A5Q0C2X3)
  AMP + ATP = 2 ADP [RHEA:12973]

Sub-pathway: AMP from adenine
Step 1 of 1: adenine phosphoribosyltransferase (EC 2.4.2.7). Genes: apt (FZ934_10370, A0A5Q0CA90)
  AMP + diphosphate = 5-phospho-alpha-D-ribose 1-diphosphate + adenine [RHEA:16609]
